Cyanoamino acid metabolism in Puccinia graminis f. sp. tritici (strain CRL 75-36-700-3 / race SCCL)
Subsystem of Path2Models BMID000000142840, a genome-scale metabolic model of Puccinia graminis f. sp. tritici (strain CRL 75-36-700-3 / race SCCL). It holds 10 reactions and 8 genes.
The model assigns no subsystems; reactions are grouped by the KEGG pathway of their KEGG reaction, so a group may be only a fragment of its pathway. Arrows are two-way because the pipeline did not curate directions.

reaction | equation | compartment | EC | gene rule | PMID
5,10-Methylenetetrahydrofolate:glycine hydroxymethyltransferase | (6R)-5,10-methylenetetrahydrofolate + H2O + glycine <=> L-serine + (6S)-5,6,7,8-tetrahydrofolate | intracellular | 2.1.2.1 | PGTG_09674 or PGTG_00028 | -
(5-Glutamyl)-peptide:amino-acid 5-glutamyltransferase | H2O + gamma-Glutamyl-beta-cyanoalanine <=> H(+) + 3-cyano-L-alaninate + L-glutamate | intracellular | 2.3.2.2 | PGTG_16652 or PGTG_16654 or PGTG_22371 | -
gamma-Glutamyl-beta-aminopropiononitrile amidohydrolase | H2O + gamma-glutamyl-beta-aminopropiononitrile <=> β-aminopropionitrile + L-glutamate | intracellular | 2.3.2.2 | PGTG_16652 or PGTG_16654 or PGTG_22371 | -
RXN-5341.c | H2O + linamarin <=> beta-D-glucose + 2-hydroxy-2-methylpropanenitrile | intracellular | 3.2.1.21 | PGTG_00003 or PGTG_00004 | -
RXN-9674.c | beta-D-glucose + (2R)-2-hydroxy-2-methylbutanenitrile <=> lotaustralin + H2O | intracellular | 3.2.1.21 | PGTG_00003 or PGTG_00004 | -
RXN-9588.c | H2O + dhurrin <=> beta-D-glucose + (S)-4-hydroxymandelonitrile | intracellular | 3.2.1.-, 3.2.1.21 | PGTG_00003 or PGTG_00004 | -
amygdalin beta-glucosidase | H2O + (R)-amygdalin <=> (R)-prunasin + D-glucopyranose | intracellular | 3.2.1.117, 3.2.1.21 | PGTG_00003 or PGTG_00004 | -
(R)-Prunasin beta-D-glucohydrolase | H2O + (R)-prunasin <=> mandelonitrile + D-glucopyranose | intracellular | 3.2.1.118, 3.2.1.21 | PGTG_00003 or PGTG_00004 | -
L-aspartate:ammonia ligase (AMP-forming) | H(+) + diphosphate(3-) + AMP + L-asparagine zwitterion <=> NH4(+) + ATP + L-aspartate(1-) | intracellular | 6.3.1.1, 6.3.5.4 | PGTG_03347 | -
L-Asparagine amidohydrolase | NH4(+) + L-aspartate(1-) <=> L-asparagine zwitterion + H2O | intracellular | 3.5.1.1, 3.5.1.38, 3.5.5.4 | PGTG_03347 | -

Genes: PGTG_09674, PGTG_00028, PGTG_16652, PGTG_16654, PGTG_22371, PGTG_00003, PGTG_00004, PGTG_03347